DNA damage response > base excision repair (BER) > DNA phosphatase (ZDP)
Pisum sativum, MapMan bin assignment (PLAZA 5.0)

Identifier: 14.5.6
Parent bin: DNA damage response > base excision repair (BER)

Genes assigned to this bin (4):
- Psat3g076840
- Psat3g077040
- Psat3g076960
- Psat3g076920
